Alanine, aspartate and glutamate metabolism - Daphnia pulex (common water flea)
KEGG pathway dpx00250
Organism: Daphnia pulex (common water flea) (Eukaryotes > Animals > other Arthropods > Crustaceans)
The steps and any description are KEGG's general ones. This genome's genes are matched to them by orthology.
Class: Metabolism > Amino acid metabolism

GABA (gamma-Aminobutyrate) shunt (module M00027, complete in this genome)
Step 1: L-Glutamate => 4-Aminobutanoate. L-Glutamate <=> 4-Aminobutanoate + CO2 (R00261, EC 4.1.1.15). Catalysed by glutamate decarboxylase: DAPPUDRAFT_129671.
Step 2: 4-Aminobutanoate <=> Succinate semialdehyde. 4-Aminobutanoate + 2-Oxoglutarate <=> Succinate semialdehyde + L-Glutamate (R01648, EC 2.6.1.19). Catalysed by 4-aminobutyrate aminotransferase / (S)-3-amino-2-methylpropionate transaminase: DAPPUDRAFT_128904, DAPPUDRAFT_213117, DAPPUDRAFT_213935, DAPPUDRAFT_322315.
Step 3: Succinate semialdehyde => Succinate. Succinate semialdehyde + NAD+ + H2O <=> Succinate + NADH + H+ (R00713, EC 1.2.1.24). Catalysed by succinate-semialdehyde dehydrogenase: DAPPUDRAFT_236060.

Further reactions
* L-Glutamate <=> Ammonia + 2-Oxoglutarate. L-Glutamate + NAD+ + H2O <=> 2-Oxoglutarate + Ammonia + NADH + H+ (R00243, EC 1.4.1.3). Catalysed by glutamate dehydrogenase (NAD(P)+): DAPPUDRAFT_187316.
* L-Glutamine + 2-Oxoglutarate => L-Glutamate. 2 L-Glutamate + NAD+ <=> L-Glutamine + 2-Oxoglutarate + NADH + H+ (R00093, EC 1.4.1.14). Catalysed by glutamate synthase (NADH): DAPPUDRAFT_110162.
* L-Glutamate <=> Ammonia + 2-Oxoglutarate. L-Glutamate + NADP+ + H2O <=> 2-Oxoglutarate + Ammonia + NADPH + H+ (R00248, EC 1.4.1.3). Catalysed by glutamate dehydrogenase (NAD(P)+): DAPPUDRAFT_187316.
* L-Glutamate => L-Glutamine. ATP + L-Glutamate + Ammonia <=> ADP + Orthophosphate + L-Glutamine (R00253, EC 6.3.1.2). Catalysed by glutamine synthetase: DAPPUDRAFT_206496.
* L-Glutamine => Ammonia + L-Glutamate. L-Glutamine + H2O <=> L-Glutamate + Ammonia (R00256, EC 3.5.1.2, 6.3.5.5). Catalysed by glutaminase: DAPPUDRAFT_320441; carbamoyl-phosphate synthase / aspartate carbamoyltransferase / dihydroorotase: DAPPUDRAFT_187511.
* L-Glutamine => Carbamoyl phosphate. 2 ATP + L-Glutamine + HCO3- + H2O <=> 2 ADP + Orthophosphate + L-Glutamate + Carbamoyl phosphate (R00575, EC 6.3.5.5). Catalysed by carbamoyl-phosphate synthase / aspartate carbamoyltransferase / dihydroorotase: DAPPUDRAFT_187511.
* 2-Oxoglutaramate => 2-Oxoglutarate. 2-Oxoglutaramate + H2O <=> 2-Oxoglutarate + Ammonia (R00269, EC 3.5.1.3). Catalysed by omega-amidase: DAPPUDRAFT_328325.
* L-Glutamine => D-Glucosamine 6-phosphate. L-Glutamine + D-Fructose 6-phosphate <=> L-Glutamate + D-Glucosamine 6-phosphate (R00768, EC 2.6.1.16). Catalysed by glutamine---fructose-6-phosphate transaminase (isomerizing): DAPPUDRAFT_329474.
* (S)-1-Pyrroline-5-carboxylate <=> L-Glutamate. (S)-1-Pyrroline-5-carboxylate + NAD+ + 2 H2O <=> L-Glutamate + NADH + H+ (R00707, EC 1.2.1.88). Catalysed by 1-pyrroline-5-carboxylate dehydrogenase: DAPPUDRAFT_115388, DAPPUDRAFT_266058, DAPPUDRAFT_300095, DAPPUDRAFT_304255.
* (S)-1-Pyrroline-5-carboxylate <=> L-Glutamate. (S)-1-Pyrroline-5-carboxylate + NADP+ + 2 H2O <=> L-Glutamate + NADPH + H+ (R00708, EC 1.2.1.88). Catalysed by 1-pyrroline-5-carboxylate dehydrogenase: DAPPUDRAFT_115388, DAPPUDRAFT_266058, DAPPUDRAFT_300095, DAPPUDRAFT_304255.
* L-Alanine <=> Pyruvate. L-Alanine + 2-Oxoglutarate <=> Pyruvate + L-Glutamate (R00258, EC 2.6.1.2). Catalysed by alanine transaminase: DAPPUDRAFT_309150.
* L-Alanine => Pyruvate. L-Alanine + Glyoxylate <=> Pyruvate + Glycine (R00369, EC 2.6.1.44). Catalysed by alanine-glyoxylate transaminase / (R)-3-amino-2-methylpropionate-pyruvate transaminase: DAPPUDRAFT_128102; alanine-glyoxylate transaminase / serine-glyoxylate transaminase / serine-pyruvate transaminase: DAPPUDRAFT_301497, DAPPUDRAFT_303807.
* 2-Oxosuccinamate => Oxaloacetate. 2-Oxosuccinamate + H2O <=> Oxaloacetate + Ammonia (R00348, EC 3.5.1.3). Catalysed by omega-amidase: DAPPUDRAFT_328325.
* L-Aspartate <=> Oxaloacetate. L-Aspartate + 2-Oxoglutarate <=> Oxaloacetate + L-Glutamate (R00355, EC 2.6.1.1). Catalysed by aspartate aminotransferase, cytoplasmic: DAPPUDRAFT_308666; aspartate aminotransferase, mitochondrial: DAPPUDRAFT_114061.
* D-Aspartate => Oxaloacetate. D-Aspartate + H2O + Oxygen <=> Oxaloacetate + Ammonia + Hydrogen peroxide (R00359, EC 1.4.3.1). Catalysed by D-aspartate oxidase: DAPPUDRAFT_231376.
* L-Asparagine => L-Aspartate. L-Asparagine + H2O <=> L-Aspartate + Ammonia (R00485, EC 3.5.1.1). Catalysed by L-asparaginase / beta-aspartyl-peptidase: DAPPUDRAFT_303765, DAPPUDRAFT_45123.
* L-Aspartate => N6-(1,2-Dicarboxyethyl)-AMP. GTP + IMP + L-Aspartate <=> GDP + Orthophosphate + N6-(1,2-Dicarboxyethyl)-AMP (R01135, EC 6.3.4.4). Catalysed by adenylosuccinate synthase: DAPPUDRAFT_300994.
* N6-(1,2-Dicarboxyethyl)-AMP => Fumarate. N6-(1,2-Dicarboxyethyl)-AMP <=> Fumarate + AMP (R01083, EC 4.3.2.2). Catalysed by adenylosuccinate lyase: DAPPUDRAFT_306459.
* L-Aspartate => N-Carbamoyl-L-aspartate. Carbamoyl phosphate + L-Aspartate <=> Orthophosphate + N-Carbamoyl-L-aspartate (R01397, EC 2.1.3.2). Catalysed by carbamoyl-phosphate synthase / aspartate carbamoyltransferase / dihydroorotase: DAPPUDRAFT_187511.
* L-Aspartate => N-(L-Arginino)succinate. ATP + L-Citrulline + L-Aspartate <=> AMP + Diphosphate + N-(L-Arginino)succinate (R01954, EC 6.3.4.5). Catalysed by argininosuccinate synthase: DAPPUDRAFT_187509.
* N-(L-Arginino)succinate => Fumarate. N-(L-Arginino)succinate <=> Fumarate + L-Arginine (R01086, EC 4.3.2.1). Catalysed by argininosuccinate lyase: DAPPUDRAFT_304871.

Modules complete in this genome
* GABA (gamma-Aminobutyrate) shunt (M00027)
